Arginine biosynthesis in Swingsia samuiensis AH83

Genome GCF_006542355.1 (Alphaproteobacteria); 10 of 12 orthologous groups present.

- ArgJ, Glutamate N-acetyltransferase (ornithine transacetylase) (COG1364; EC 2.3.1.1;EC 2.3.1.35): E3D00_RS06690 (WP_141461071.1, 411 aa)
- ArgB, N-acetylglutamate kinase (COG0548; EC 2.7.2.8): E3D00_RS08155 (WP_141461574.1, 311 aa)
- ArgC, N-acetyl-gamma-glutamylphosphate reductase (COG0002; EC 1.2.1.38): E3D00_RS06270 (WP_141460935.1, 301 aa)
- ArgD, Acetylornithine aminotransferase (COG4992; EC 2.6.1.11;EC 2.6.1.17): E3D00_RS03690 (WP_141460047.1, 400 aa)
- ArgE, Acetylornithine deacetylase (COG0624; EC 3.5.1.16): E3D00_RS08165 (WP_141461578.1, 381 aa), E3D00_RS09585 (WP_141462067.1, 469 aa), E3D00_RS09935 (WP_141462188.1, 391 aa)
- CarA, Carbamoylphosphate synthase small subunit (COG0505; EC 6.3.5.5): E3D00_RS01730 (WP_141459390.1, 453 aa)
- CarB, Carbamoylphosphate synthase large subunit (COG0458; EC 6.3.5.5): E3D00_RS01735 (WP_141459392.1, 1084 aa)
- ArgF, Ornithine carbamoyltransferase (COG0078; EC 2.1.3.3): E3D00_RS03695 (WP_141462358.1, 309 aa)
- ArgG, Argininosuccinate synthase (COG0137; EC 6.3.4.5): E3D00_RS01420 (WP_141459274.1, 410 aa)
- ArgH, Argininosuccinate lyase (COG0165; EC 4.3.2.1): E3D00_RS08710 (WP_141461761.1, 478 aa)
Not found in this genome: ArgA (COG1246), ArgD (COG0160)
